Organism: Lolium perenne
Source: MapMan bin assignment (PLAZA 5.0)

Genes assigned to this bin (2):
- V3.Lp_chr3_0G12704
- V3.Lp_chr1_0G19846

MapMan bin: Chromatin organisation > post-translational histone modification > histone acetylation > NuA4 histone acetyltransferase complex > assembly platform > platform component EAF1
Identifier: 12.3.1.1.2.1
Parent bin: Chromatin organisation > post-translational histone modification > histone acetylation > NuA4 histone acetyltransferase complex > assembly platform
